One subsystem of AGORA2 Treponema denticola AL 2, a genome-scale metabolic model of Treponema denticola AL 2, version 2.01: 24 reactions and 12 genes.

1. Cobinamide adenyltransferase, EC 2.5.1.17
   ATP + Cobinamide + H+ <-> Adenosyl cobinamide + triphosphate(5-)  (cytosol)
   Genes: HMPREF9730_RS07235

2. Adenosyl cobinamide kinase, EC 2.7.1.156
   Adenosyl cobinamide + ATP -> Adenosyl cobinamide phosphate + ADP + H+  (cytosol)
   Genes: HMPREF9730_RS10370

3. Adenosyl cobinamide phosphate guanyltransferase, EC 2.7.1.156
   Adenosyl cobinamide phosphate + GTP + H+ -> Adenosine-GDP-cobinamide + Diphosphate  (cytosol)
   Genes: HMPREF9730_RS10370

4. Adenosylcobalamin 5-phosphate synthase, EC 3.1.3.73
   Adenosine-GDP-cobinamide + N1-(alpha-D-ribosyl)-5,6-dimethylbenzimidazole -> Adenosylcobalamin + GMP + H+  (cytosol)
   Genes: HMPREF9730_RS10365

5. Adenosyl cobinamide kinase (GTP), EC 2.7.1.156
   Adenosyl cobinamide + GTP -> Adenosyl cobinamide phosphate + GDP + H+  (cytosol)
   Genes: HMPREF9730_RS10370

6. precorrin-8X methylmutase, EC 5.4.1.2
   cobalt-precorrin 8 <-> Cobyrinate  (cytosol)
   Genes: HMPREF9730_RS09345

7. Oxygen Independent coproporphyrinogen-III oxidase, EC 1.3.99.22
   2 S-Adenosyl-L-methionine + Coproporphyrinogen III -> 2 CO2 + 2 5-Deoxyadenosine + 2 L-methionine + Protoporphyrinogen IX  (cytosol)

8. cob(I)yrinic acid a,c-diamide adenosyltransferase, EC 2.5.1.17
   ATP + Cob(I)yrinate a,c diamide + H+ -> Adenosyl cobyrinate diamide + triphosphate(5-)  (cytosol)
   Genes: HMPREF9730_RS07235

9. adenosylcobyric acid synthase (glutamine-hydrolysing), EC 6.3.5.10
   Adenosyl cobyrinate diamide + 4 ATP + 4 L-glutamine + 4 H2O -> adenosyl-cobyric acid + 4 ADP + 4 L-glutamate + 4 H+ + 4 phosphate  (cytosol)
   Genes: HMPREF9730_RS10650

10. adenosylcobinamide-phosphate synthase, EC 6.3.1.10
   adenosyl-cobyric acid + 1-Aminopropan-2-ol + ATP -> Adenosyl cobinamide + ADP + H+ + phosphate  (cytosol)
   Genes: HMPREF9730_RS10335

11. adenosylcobinamide-phosphate synthase, EC 6.3.1.10
   adenosyl-cobyric acid + D-1-Aminopropan-2-ol O-phosphate + ATP -> Adenosyl cobinamide phosphate + ADP + H+ + phosphate  (cytosol)
   Genes: HMPREF9730_RS10335

12. precorrin-3B C17-methyltransferase, EC 2.1.1.131
   S-Adenosyl-L-methionine + Precorrin 3B -> S-Adenosyl-L-homocysteine + 3 H+ + Precorrin 4  (cytosol)
   Genes: HMPREF9730_RS05335

13. precorrin-4 C11-methyltransferase, EC 2.1.1.133
   S-Adenosyl-L-methionine + Precorrin 4 -> S-Adenosyl-L-homocysteine + H+ + Precorrin 5  (cytosol)
   Genes: HMPREF9730_RS05365

14. precorrin-8X methylmutase, EC 5.4.1.2
   H+ + Precorrin 8 -> Hydrogenobyrinate  (cytosol)
   Genes: HMPREF9730_RS09345

15. alpha-ribazole 5-phosphate phosphatase, EC 3.1.3.-
   N1-(5-Phospho-alpha-D-ribosyl)-5,6-dimethylbenzimidazole + H2O -> phosphate + N1-(alpha-D-ribosyl)-5,6-dimethylbenzimidazole  (cytosol)
   Genes: HMPREF9730_RS10360

16. threonine-phosphate decarboxylase, EC 4.1.1.81
   H+ + L-Threonine O-3-phosphate -> D-1-Aminopropan-2-ol O-phosphate + CO2  (cytosol)
   Genes: HMPREF9730_RS08705

17. uroporphyrinogen methyltransferase, EC 2.1.1.107
   2 S-Adenosyl-L-methionine + Uroporphyrinogen III -> 2 S-Adenosyl-L-homocysteine + dihydrosirohydrochlorin + H+  (cytosol)

18. precorrin-2 C20-methyltransferase, EC 2.1.1.130
   S-Adenosyl-L-methionine + dihydrosirohydrochlorin -> S-Adenosyl-L-homocysteine + H+ + Precorrin 3 A  (cytosol)
   Genes: HMPREF9730_RS08845

19. sirohydrochlorin dehydrogenase (NAD), EC 1.3.1.76, 2.1.1.107
   dihydrosirohydrochlorin + NAD+ -> H+ + NADH + sirohydrochlorin  (cytosol)

20. sirohydrochlorin cobaltochelatase, irreversible, EC 4.99.1.3
   Co2+ + sirohydrochlorin -> cobalt-precorrin 2 + H+  (cytosol)
   Genes: HMPREF9730_RS08850

21. precorrin-2 C20-methyltransferase, EC 2.1.1.130
   S-Adenosyl-L-methionine + cobalt-precorrin 2 -> S-Adenosyl-L-homocysteine + cobalt-precorrin 3 + H+  (cytosol)
   Genes: HMPREF9730_RS08845

22. precorrin-3B C17-methyltransferase, EC 2.1.1.131
   S-Adenosyl-L-methionine + cobalt-precorrin 3 -> S-Adenosyl-L-homocysteine + cobalt-precorrin 4  (cytosol)
   Genes: HMPREF9730_RS05335

23. precorrin-4 C11-methyltransferase, EC 2.1.1.133
   S-Adenosyl-L-methionine + cobalt-precorrin 4 -> S-Adenosyl-L-homocysteine + cobalt-precorrin 5 + H+  (cytosol)
   Genes: HMPREF9730_RS05365

24. sirohydrochlorin ferrochelatase, EC 2.1.1.107, 1.3.1.76, 4.99.1.4
   Fe2+ + sirohydrochlorin -> 3 H+ + Siroheme  (cytosol)
   Genes: HMPREF9730_RS08850

Genes: HMPREF9730_RS10370, HMPREF9730_RS10335, HMPREF9730_RS10650, HMPREF9730_RS10365, HMPREF9730_RS07235, HMPREF9730_RS08845, HMPREF9730_RS05335, HMPREF9730_RS05365, HMPREF9730_RS09345, HMPREF9730_RS10360, HMPREF9730_RS08850, HMPREF9730_RS08705

Subsystem: Vitamin B12 metabolism